Organism: Noviherbaspirillum humi. Proteins placed by automatic annotation (unreviewed entries).

Sub-pathway: alpha-ribazole from 5,6-dimethylbenzimidazole
Step 1 of 2: nicotinate-nucleotide--dimethylbenzimidazole phosphoribosyltransferase (EC 2.4.2.21). Genes: cobT (SAMN06265795_105137, A0A239GQR6)
  5,6-dimethylbenzimidazole + nicotinate beta-D-ribonucleotide = alpha-ribazole 5'-phosphate + nicotinate + H(+) [RHEA:11196]

Pathway: alpha-ribazole biosynthesis (nucleoside biosynthesis) in Noviherbaspirillum humi.
